acetaldehyde biosynthesis II

Organism: Boechera stricta
Source: BstrictaCyc enzyme list, placed on PMN pathways by enzyme name (computationally predicted pathway/genome database)

Identifier: PWY-6330
Synonyms: PDH-bypass; ligt-dark transition acetaldehyde biosynthesis
Pathway class: Acetaldehyde Biosynthesis; Phytoalexin Biosynthesis
Expected taxonomic range: Viridiplantae
Expected taxonomic range: Viridiplantae
References: PMID 19698964, 16666209, 16665586, 19538397

Summary (from the reference record of this pathway):
Acetaldehyde is one of the products that are released by plants into the atmosphere. This compound is reactive and of immense interest to atmospheric chemists, who are not able to account for large amounts of biogenic acetaldehyde [PMID 19538397]. Two models that explain the biosynthesis of acetaldehyde have been proposed. According to the model depicted here, which is related to light-dark transition, acetaldehyde is produced as a correction for imbalance in the cytosolic and mitochondrial pyruvate concentrations. This pathway premises on the hypothesis that the acetaldehyde is synthesized in the leaf itself by the action of tissue localized pyruvate decarboxylase, which is usually present in the leaf veins and petioles [PMID 19698964]. This pathway is similar to the (pyruvate dehydrogenase) PDH-bypass pathway for acetaldehyde that has been studied in the context of pollen development.

Reactions in order:
1. H+ + pyruvate => acetaldehyde + CO2 (EC 4.1.1.1; RXN-6161)
   enzyme: pyruvate decarboxylase, encoded by Bostr.26833s0767

Genes (1): Bostr.26833s0767
